Haecon_GEMv04 (haecon-GEM): Ascorbate and aldarate metabolism
Organism: Haemonchus contortus
14 reactions and 10 genes.

1. MAR06393
   hydroxide + monodehydroascorbate => dehydroascorbic acid + H2O  (cytosol)
   Evidence: PMID 11160563

2. MAR06394, EC 1.8.5.-
   ascorbate + lipoic acid <=> dehydroascorbic acid + dihydrolipoate  (cytosol)
   Evidence: PMID 11160563

3. MAR06396
   dehydroascorbic acid + H+ + NADPH => ascorbate + NADP+  (cytosol)
   Genes: V3C99_005585 or V3C99_005586 or V3C99_005591

4. MAR08619
   ascorbate + 2 H+ + 2 O2- => dehydroascorbic acid + 2 H2O2  (cytosol)

5. glutathione:dehydroascorbate oxidoreductase (MAR08620)
   dehydroascorbic acid + 2 GSH => ascorbate + GSSG  (cytosol)

6. L-Dehydroascorbate lactonohydrolase (MAR08621)
   dehydroascorbic acid + H2O => 2,3-diketo-L-gulonate  (cytosol)

7. MAR08622
   2,3-diketo-L-gulonate + H2O => CO2 + L-lyxonate  (cytosol)

8. MAR08623
   2,3-diketo-L-gulonate + H2O => CO2 + L-xylonate  (cytosol)

9. MAR08624
   2,3-diketo-L-gulonate + H2O2 => 2 H+ + oxalate + threonate  (cytosol)

10. MAR08625
   2,3-diketo-L-gulonate + H2O => H+ + L-erythrulose + oxalate  (cytosol)

11. MAR06405, EC 3.1.1.13
   H2O + lipoyllysine <=> lipoic acid + lysine  (cytosol)
   Genes: V3C99_000399 or V3C99_000401 or V3C99_000731
   Evidence: PMID 2502979

12. MAR08345
   D-glucurono-6,3-lactone + H2O <=> glucuronate + H+  (endoplasmic reticulum)

13. MAR08348
   D-glucurono-6,3-lactone + H+ + NADPH <=> L-gulono-1,4-lactone + NADP+  (cytosol)

14. D-Glucuronolactone:NAD+ oxidoreductase (MAR08349), EC 1.2.1.3
   D-glucurono-6,3-lactone + 2 H2O + NAD+ => D-glucarate + 3 H+ + NADH  (cytosol)
   Genes: V3C99_001141 or V3C99_001712 or V3C99_013685 or V3C99_013686